# Protein modification > targeting peptide maturation > mitochondrion > IMP inner mitochondrial membrane signal peptidase heterodimer > component IMP1

Organism: Populus trichocarpa
Source: MapMan bin assignment (PLAZA 5.0)

Genes assigned to this bin (3):
- LOC7457184 (uncharacterized LOC7457184)
- LOC7486379 (uncharacterized LOC7486379)
- LOC7459129 (uncharacterized LOC7459129)

Identifier: 18.11.2.1.1
Parent bin: Protein modification > targeting peptide maturation > mitochondrion > IMP inner mitochondrial membrane signal peptidase heterodimer
